# beta-Alanine metabolism - Pseudomonas graminis
KEGG pathway pgg00410
Organism: Pseudomonas graminis (Prokaryotes > Bacteria > other Gammaproteobacteria > Pseudomonas)
Derived from the reference map by orthology, which does not show that the pathway is active here.
Class: Metabolism > Metabolism of other amino acids

Reactions:
  Propenoyl-CoA <=> 3-Hydroxypropionyl-CoA. 3-Hydroxypropionyl-CoA <=> Propenoyl-CoA + H2O (R03045, EC 4.2.1.17). Catalysed by enoyl-CoA hydratase: FX982_04073; 3-hydroxyacyl-CoA dehydrogenase / enoyl-CoA hydratase / 3-hydroxybutyryl-CoA epimerase: FX982_03181; 3-hydroxyacyl-CoA dehydrogenase / enoyl-CoA hydratase / 3-hydroxybutyryl-CoA epimerase / enoyl-CoA isomerase: FX982_04582.
  3-Oxopropanoate => Acetyl-CoA. 3-Oxopropanoate + CoA + NAD+ <=> Acetyl-CoA + CO2 + NADH + H+ (R00705, EC 1.2.1.18, 1.2.1.27). Catalysed by malonate-semialdehyde dehydrogenase (acetylating) / methylmalonate-semialdehyde dehydrogenase: FX982_02315, FX982_02330, FX982_02933.
  3-Oxopropanoate => Acetyl-CoA. 3-Oxopropanoate + CoA + NADP+ <=> Acetyl-CoA + CO2 + NADPH + H+ (R00706, EC 1.2.1.18). Catalysed by malonate-semialdehyde dehydrogenase (acetylating) / methylmalonate-semialdehyde dehydrogenase: FX982_02315, FX982_02330, FX982_02933.
  3-Oxopropanoate <=> beta-Alanine. L-Alanine + 3-Oxopropanoate <=> Pyruvate + beta-Alanine (R00907, EC 2.6.1.18). Catalysed by beta-alanine--pyruvate transaminase: FX982_02314.
  beta-Alanine <=> 3-Oxopropanoate. beta-Alanine + 2-Oxoglutarate <=> 3-Oxopropanoate + L-Glutamate (R00908, EC 2.6.1.19). Catalysed by 4-aminobutyrate aminotransferase / (S)-3-amino-2-methylpropionate transaminase / 5-aminovalerate transaminase: FX982_04859.
  beta-Alanine => Pantothenate. ATP + (R)-Pantoate + beta-Alanine <=> AMP + Diphosphate + Pantothenate (R02473, EC 6.3.2.1). Catalysed by pantoate--beta-alanine ligase: FX982_00857.
  5,6-Dihydrouracil <=> 3-Ureidopropionate. 5,6-Dihydrouracil + H2O <=> 3-Ureidopropionate (R02269, EC 3.5.2.2). Catalysed by dihydropyrimidinase: FX982_01234.
  3-Aminopropanal => beta-Alanine. 3-Aminopropanal + NAD+ + H2O <=> beta-Alanine + NADH + H+ (R00904, EC 1.2.1.3). Catalysed by aldehyde dehydrogenase (NAD+): FX982_04884.
  4-Aminobutyraldehyde => 4-Aminobutanoate. 4-Aminobutyraldehyde + NAD+ + H2O <=> 4-Aminobutanoate + NADH + H+ (R02549, EC 1.2.1.3). Catalysed by aldehyde dehydrogenase (NAD+): FX982_04884.
